poly-hydroxy fatty acids biosynthesis

Organism: Aquilegia coerulea
Source: AcoeruleaCyc enzyme list, placed on PMN pathways by enzyme name (computationally predicted pathway/genome database)

Identifier: PWY-6710
Synonyms: free fatty acid epoxidation via a P450
Pathway class: Hydroxylated Fatty Acid Biosynthesis
Linked pathways: 9,10-epoxystearate -> cutin biosynthesis
Evidence in the reference record: experimental
References: PMID 19120447

Summary (from the reference record of this pathway):
An Arabidopsis cytochrome P450, CYP77A4, was shown to catalyze expoxidation of free fatty acids, the first one of its kind characterized in plants [PMID 19120447]. The epoxides can be further metabolized by epoxide hydrolases and fatty acid hydroxylases to diols and poly-hydroxy fatty acids. Some of the derived metabolites are cutin monomers, i.e. 18-hydroxy-9,10-epoxystearate (see cutin biosynthesis), some others have antifungal properties possibly involved in plant defense, i.e. 12,13,17-trihydroxyoctadeca-9-enoate.

Reaction steps:
1. α-linolenate + NADPH + dioxygen + H+ => (9Z,12Z)-15,16-epoxyoctadeca-9,12-dienoate + NADP+ + H2O (EC 1.14.13; RXN-12139)
   enzyme: linolenate epoxidase, encoded by Aqcoe2G128300, Aqcoe6G282500, Aqcoe7G262500, Aqcoe1G275400, Aqcoe1G115200
2. (9Z,12Z)-15,16-epoxyoctadeca-9,12-dienoate + H2O => (9Z,12Z)-15,16-dihydroxyoctadeca-9,12-dienoate (EC 3.3.2.10; RXN-12140)
   no enzyme is linked to this step in the database
3. α-linolenate + dioxygen + NADPH + H+ => (12Z,15Z)-9,10-epoxyoctadeca-12,15-dienoate + NADP+ + H2O (EC 1.14.13; RXN-12137)
   enzyme: linolenate epoxidase, encoded by Aqcoe2G128300, Aqcoe6G282500, Aqcoe7G262500, Aqcoe1G275400, Aqcoe1G115200
4. (12Z,15Z)-9,10-epoxyoctadeca-12,15-dienoate + H2O => (12Z,15Z)-9,10-dihydroxyoctadeca-12,15-dienoate (EC 3.3.2.10; RXN-12141)
   no enzyme is linked to this step in the database
5. α-linolenate + dioxygen + NADPH + H+ => (9Z,15Z)-12,13-epoxy-octadeca-9,15-dienoate + NADP+ + H2O (EC 1.14.13; RXN-12138)
   enzyme: linolenate epoxidase, encoded by Aqcoe2G128300, Aqcoe6G282500, Aqcoe7G262500, Aqcoe1G275400, Aqcoe1G115200
6. (9Z,15Z)-12,13-epoxy-octadeca-9,15-dienoate + H2O => (9Z,15Z)-12,13-dihydroxyoctadeca-9,15-dienoate (EC 3.3.2.10; RXN-12142)
   no enzyme is linked to this step in the database
7. a [glycerolipid]-linoleate + 2 ferrocytochrome b5 + dioxygen + 2 H+ => a [glycerolipid]-vernolate + 2 ferricytochrome b5 + H2O (EC 1.14.18; RXN-9703)
   enzyme: linoleate 12-epoxygenase, encoded by Aqcoe2G128300, Aqcoe6G282500, Aqcoe7G262500, Aqcoe1G275400, Aqcoe1G115200
8. vernolate + NADPH + dioxygen + H+ => 9,10-12,13-diepoxyoctadecanoate + NADP+ + H2O (EC 1.14.13; RXN-12136)
   enzyme: vernolate expoxidase, encoded by Aqcoe2G128300, Aqcoe6G282500, Aqcoe7G262500, Aqcoe1G275400, Aqcoe1G115200
9. vernolate + H2O => (9Z)-12,13-dihydroxyoctadeca-9-enoate (EC 3.3.2.10; RXN-12134)
   no enzyme is linked to this step in the database
10. (9Z)-12,13-dihydroxyoctadeca-9-enoate + dioxygen + NADPH + H+ => (9Z)-12,13,17-trihydroxyoctadeca-9-enoate + NADP+ + H2O (EC 1.14.13; RXN-12135)
   no enzyme is linked to this step in the database
11. oleate + NADPH + dioxygen + H+ => 9,10-epoxystearate + NADP+ + H2O (EC 1.14.13; RXN-12143)
   enzyme: oleate epoxidase, encoded by Aqcoe2G128300, Aqcoe6G282500, Aqcoe7G262500, Aqcoe1G275400, Aqcoe1G115200

Genes (5): Aqcoe2G128300, Aqcoe6G282500, Aqcoe7G262500, Aqcoe1G275400, Aqcoe1G115200
